L-arabinose degradation via L-ribulose in Quadrisphaera granulorum

Class: Carbohydrate degradation. Proteins placed by automatic annotation (unreviewed entries).

Sub-pathway: D-xylulose 5-phosphate from L-arabinose (bacterial route)
Step 1 of 3: L-arabinose isomerase (EC 5.3.1.4). Genes: araA (BXY45_11329, A0A316A5X7)
  beta-L-arabinopyranose = L-ribulose [RHEA:14821]
